# Protein homeostasis > ubiquitin-proteasome system > ubiquitin-fold protein deconjugation > ubiquitin deconjugation > UBP deubiquitinase activities

Organism: Helianthus annuus
Source: MapMan bin assignment (PLAZA 5.0)

Protein homeostasis > ubiquitin-proteasome system > ubiquitin-fold protein deconjugation > ubiquitin deconjugation > UBP deubiquitinase activities > deubiquitinase (UBP1-2) (1):
- HanXRQChr01g0022461

Protein homeostasis > ubiquitin-proteasome system > ubiquitin-fold protein deconjugation > ubiquitin deconjugation > UBP deubiquitinase activities > deubiquitinase (UBP25) (1):
HanXRQChr11g0329981

Protein homeostasis > ubiquitin-proteasome system > ubiquitin-fold protein deconjugation > ubiquitin deconjugation > UBP deubiquitinase activities > deubiquitinase (UBP26) (1):
- HanXRQChr03g0082331

Protein homeostasis > ubiquitin-proteasome system > ubiquitin-fold protein deconjugation > ubiquitin deconjugation > UBP deubiquitinase activities > deubiquitinase (UBP27) (1):
- HanXRQChr14g0446061

Protein homeostasis > ubiquitin-proteasome system > ubiquitin-fold protein deconjugation > ubiquitin deconjugation > UBP deubiquitinase activities > deubiquitinase (UBP3-4) (3):
- HanXRQChr16g0514261
- HanXRQChr13g0420741
- HanXRQChr10g0295891

Protein homeostasis > ubiquitin-proteasome system > ubiquitin-fold protein deconjugation > ubiquitin deconjugation > UBP deubiquitinase activities > deubiquitinase (UBP5/8-11) (7):
HanXRQChr01g0010511, HanXRQChr02g0053321, HanXRQChr06g0166701, HanXRQChr08g0231261, HanXRQChr13g0398641, HanXRQChr17g0534101, HanXRQChr17g0561191

Protein homeostasis > ubiquitin-proteasome system > ubiquitin-fold protein deconjugation > ubiquitin deconjugation > UBP deubiquitinase activities > deubiquitinase (UBP6-7) (2):
HanXRQChr05g0140121, HanXRQChr09g0276341

Protein homeostasis > ubiquitin-proteasome system > ubiquitin-fold protein deconjugation > ubiquitin deconjugation > UBP deubiquitinase activities > deubiquitinase (UBP12-13) (8):
HanXRQChr05g0145641, HanXRQChr07g0194491, HanXRQChr07g0197021, HanXRQChr07g0204561, HanXRQChr11g0321601, HanXRQChr11g0347661, HanXRQChr12g0364511, HanXRQChr14g0453171

Protein homeostasis > ubiquitin-proteasome system > ubiquitin-fold protein deconjugation > ubiquitin deconjugation > UBP deubiquitinase activities > deubiquitinase (UBP15-21) (6):
HanXRQChr02g0047521, HanXRQChr03g0080841, HanXRQChr04g0111421, HanXRQChr09g0250901, HanXRQChr12g0373551, HanXRQChr13g0389811

Protein homeostasis > ubiquitin-proteasome system > ubiquitin-fold protein deconjugation > ubiquitin deconjugation > UBP deubiquitinase activities > deubiquitinase (UBP22) (1):
- HanXRQChr17g0536381

Protein homeostasis > ubiquitin-proteasome system > ubiquitin-fold protein deconjugation > ubiquitin deconjugation > UBP deubiquitinase activities > deubiquitinase (UBP23) (1):
- HanXRQChr10g0313751

Protein homeostasis > ubiquitin-proteasome system > ubiquitin-fold protein deconjugation > ubiquitin deconjugation > UBP deubiquitinase activities > deubiquitinase (UBP24) (2):
HanXRQChr01g0020841, HanXRQChr13g0401471

Identifier: 19.2.3.1.1
Parent bin: Protein homeostasis > ubiquitin-proteasome system > ubiquitin-fold protein deconjugation > ubiquitin deconjugation
Child terms with annotated genes: Protein homeostasis > ubiquitin-proteasome system > ubiquitin-fold protein deconjugation > ubiquitin deconjugation > UBP deubiquitinase activities > deubiquitinase (UBP1-2) (1); Protein homeostasis > ubiquitin-proteasome system > ubiquitin-fold protein deconjugation > ubiquitin deconjugation > UBP deubiquitinase activities > deubiquitinase (UBP25) (1); Protein homeostasis > ubiquitin-proteasome system > ubiquitin-fold protein deconjugation > ubiquitin deconjugation > UBP deubiquitinase activities > deubiquitinase (UBP26) (1); Protein homeostasis > ubiquitin-proteasome system > ubiquitin-fold protein deconjugation > ubiquitin deconjugation > UBP deubiquitinase activities > deubiquitinase (UBP27) (1); Protein homeostasis > ubiquitin-proteasome system > ubiquitin-fold protein deconjugation > ubiquitin deconjugation > UBP deubiquitinase activities > deubiquitinase (UBP3-4) (3); Protein homeostasis > ubiquitin-proteasome system > ubiquitin-fold protein deconjugation > ubiquitin deconjugation > UBP deubiquitinase activities > deubiquitinase (UBP5/8-11) (7); Protein homeostasis > ubiquitin-proteasome system > ubiquitin-fold protein deconjugation > ubiquitin deconjugation > UBP deubiquitinase activities > deubiquitinase (UBP6-7) (2); Protein homeostasis > ubiquitin-proteasome system > ubiquitin-fold protein deconjugation > ubiquitin deconjugation > UBP deubiquitinase activities > deubiquitinase (UBP12-13) (8); Protein homeostasis > ubiquitin-proteasome system > ubiquitin-fold protein deconjugation > ubiquitin deconjugation > UBP deubiquitinase activities > deubiquitinase (UBP15-21) (6); Protein homeostasis > ubiquitin-proteasome system > ubiquitin-fold protein deconjugation > ubiquitin deconjugation > UBP deubiquitinase activities > deubiquitinase (UBP22) (1); Protein homeostasis > ubiquitin-proteasome system > ubiquitin-fold protein deconjugation > ubiquitin deconjugation > UBP deubiquitinase activities > deubiquitinase (UBP23) (1); Protein homeostasis > ubiquitin-proteasome system > ubiquitin-fold protein deconjugation > ubiquitin deconjugation > UBP deubiquitinase activities > deubiquitinase (UBP24) (2)
